Ubiquinone and other terpenoid-quinone biosynthesis in Escherichia coli ERR2221112
Subsystem of AGORA2 Escherichia coli ERR2221112, a genome-scale metabolic model of Escherichia coli ERR2221112, version 2.01. It holds 28 reactions and 16 genes.

reaction | equation | compartment | EC | gene rule | PMID
2OMMBOX: oxidoreductase | 2-Octaprenyl-3-methyl-6-methoxy-1,4-benzoquinone + NADPH + O2 => H2O + NADP+ + 2-Octaprenyl-3-methyl-5-hydroxy-6-methoxy-1,4-benzoquinone | cytosol | 1.14.13.- | ERR2221112.contigs.RAST.CDS.2863 | -
DMQMT2: 3-demethylubiquinone-9 3-o-methyltransferase | S-Adenosyl-L-methionine + 2-Octaprenyl-3-methyl-5-hydroxy-6-methoxy-1,4-benzoquinone <=> S-Adenosyl-L-homocysteine + Ubiquinone-8 | cytosol | 2.1.1.64 | ERR2221112.contigs.RAST.CDS.4430 | -
AMMQT72: S-adenosylmethione,2-demthylmenaquinone methyltransferase (menaquinone 7) | S-Adenosyl-L-homocysteine + Menaquinol 7 + NADP+ => 2-Demethylmenaquinone 7 + S-Adenosyl-L-methionine + NADPH | cytosol | - | - | -
DHNAOT7: 1,4-dihydroxy-2-naphthoate polyprenyltransferase | 2-Demethylmenaquinone 7 + CO2 + NADH + Diphosphate => 1,4-Dihydroxy-2-naphthoate + all-trans-Heptaprenyl diphosphate + NAD+ | cytosol | 2.5.1.74 | - | -
DHNAOT: 1,4-dihydroxy-2-naphthoate octaprenyltransferase | 1,4-Dihydroxy-2-naphthoate + all-trans-Octaprenyl diphosphate => 2-Demethylmenaquinone 8 + CO2 + H+ + Diphosphate | cytosol | - | - | -
AMMQT8r: S-adenosylmethione:2-demthylmenaquinone methyltransferase (menaquinone 8) | 2-Demethylmenaquinone 8 + S-Adenosyl-L-methionine <=> S-Adenosyl-L-homocysteine + H+ + Menaquinone 8 | cytosol | - | - | -
DHNAOT4: 1,4-dihydroxy-2-naphthoate octaprenyltransferase | 1,4-Dihydroxy-2-naphthoate + H+ + all-trans-Octaprenyl diphosphate => 2-Demethylmenaquinol 8 + CO2 + Diphosphate | cytosol | 2.5.1.74 | - | -
AMMQLT8: S-adenosylmethione:2-demthylmenaquinole methyltransferase (menaquinone 8) | 2-Demethylmenaquinol 8 + S-Adenosyl-L-methionine => S-Adenosyl-L-homocysteine + H+ + Menaquinol 8 | cytosol | 2.1.1.163 | - | -
DMQMT: 3-Dimethylubiquinonol 3-methyltransferase | 2-Octaprenyl-3-methyl-5-hydroxy-6-methoxy-1,4-benzoquinol + S-Adenosyl-L-methionine => S-Adenosyl-L-homocysteine + H+ + Ubiquinol-8 | cytosol | 2.1.1.64 | - | -
OHPHM: 2-octaprenyl-6-hydroxyphenol methylase | 2-Octaprenyl-6-hydroxyphenol + S-Adenosyl-L-methionine => 2-Octaprenyl-6-methoxyphenol + S-Adenosyl-L-homocysteine + H+ | cytosol | 2.1.1.222, 2.1.1.64 | ERR2221112.contigs.RAST.CDS.4430 | -
2OMPHH: 2-octaprenyl-6-methoxyphenol hydroxylase | 2-Octaprenyl-6-methoxyphenol + O2 => 2-Octaprenyl-6-methoxy-1,4-benzoquinone + H2O | cytosol | 1.14.13.- | ERR2221112.contigs.RAST.CDS.3005 | -
OMPHHX3: 2-octaprenyl-6-methoxyphenol hydroxylase (anaerobic) | 2-Octaprenyl-6-methoxyphenol + 2 ATP + 3 H2O + NAD+ => 2-Octaprenyl-6-methoxy-1,4-benzoquinol + 2 ADP + 3 H+ + NADH + 2 phosphate | cytosol | 1.14.13.- | - | -
OMBZLM: 2-Octaprenyl-6-methoxy-benzoquinol methylase | 2-Octaprenyl-6-methoxy-1,4-benzoquinol + S-Adenosyl-L-methionine => 2-Octaprenyl-3-methyl-6-methoxy- 1,4-benzoquinol + S-Adenosyl-L-homocysteine + H+ | cytosol | 2.1.1.201 | - | -
OMMBLHX3: 2-Octaprenyl-3-methyl-6-methoxy-1,4-benzoquinol hydroxylase (anaerobic) | 2-Octaprenyl-3-methyl-6-methoxy- 1,4-benzoquinol + 2 ATP + 3 H2O + NAD+ => 2-Octaprenyl-3-methyl-5-hydroxy-6-methoxy-1,4-benzoquinol + 2 ADP + 3 H+ + NADH + 2 phosphate | cytosol | 1.14.13.- | - | -
CHRPL: Chorismate pyruvate lyase | chorismate => 4-hydroxybenzoate + Pyruvate | cytosol | 4.1.3.40 | ERR2221112.contigs.RAST.CDS.978 | -
HBZOPT: Hydroxybenzoate octaprenyltransferase | 4-hydroxybenzoate + all-trans-Octaprenyl diphosphate => 3-Octaprenyl-4-hydroxybenzoate + Diphosphate | cytosol | 2.5.1.39 | ERR2221112.contigs.RAST.CDS.979 | -
OPHBDC: Octaprenyl-hydroxybenzoate decarboxylase | 3-Octaprenyl-4-hydroxybenzoate + H+ => 2-Octaprenylphenol + CO2 | cytosol | 4.1.1.- | ERR2221112.contigs.RAST.CDS.493 or ERR2221112.contigs.RAST.CDS.3185 or ERR2221112.contigs.RAST.CDS.4506 | -
NOPHMO: R04987 | 2-Octaprenylphenol + H+ + NADPH + O2 => 2-Octaprenyl-6-hydroxyphenol + H2O + NADP+ | cytosol | 1.14.13.- | ERR2221112.contigs.RAST.CDS.487 | -
OPHHX3: 2-Octaprenylphenol hydroxylase (anaerobic) | 2-Octaprenylphenol + 2 ATP + 3 H2O + NAD+ => 2-Octaprenyl-6-hydroxyphenol + 2 ADP + 3 H+ + NADH + 2 phosphate | cytosol | - | - | -
2S6HCC: 2 succinyl 6 hydroxy 2 4 cyclohexadiene 1 carboxylate synthase | 2-Oxoglutarate + H+ + Isochorismate <=> 2-Succinyl-6-hydroxy-2,4-cyclohexadiene-1-carboxylate + CO2 + Pyruvate | cytosol | 4.2.99.20, 2.2.1.9 | - | -
SUCBZS: O-succinylbenzoate-CoA synthase | 2-Succinyl-6-hydroxy-2,4-cyclohexadiene-1-carboxylate => H2O + o-Succinylbenzoate | cytosol | 4.2.1.- | ERR2221112.contigs.RAST.CDS.4458 | -
SUCBZL: o-succinylbenzoate-CoA ligase | ATP + CoA + o-Succinylbenzoate => AMP + Diphosphate + O-Succinylbenzoyl-CoA | cytosol | 6.2.1.26 | ERR2221112.contigs.RAST.CDS.4457 | -
DHNAS: 1,4-dihydroxy-2-naphthoyl-CoA synthase | H+ + O-Succinylbenzoyl-CoA => 1,4-Dihydroxy-2-naphthoyl-CoA + H2O | cytosol | - | ERR2221112.contigs.RAST.CDS.4459 | -
NCOAH: 1,4-dihydroxy-2-naphthoyl-CoA hydrolase | 1,4-Dihydroxy-2-naphthoyl-CoA + H2O => CoA + 1,4-Dihydroxy-2-naphthoate + H+ | cytosol | - | - | -
NPHS: naphthoate synthase | O-Succinylbenzoyl-CoA => CoA + 1,4-Dihydroxy-2-naphthoate | cytosol | 4.1.3.36 | ERR2221112.contigs.RAST.CDS.4459 | -
ICHORS: isochorismate synthase | chorismate <=> Isochorismate | cytosol | 5.4.99.6 | ERR2221112.contigs.RAST.CDS.4462 or ERR2221112.contigs.RAST.CDS.2935 or ERR2221112.contigs.RAST.CDS.4462 | -
SEPHCHS: 2-succinyl-5-enolpyruvyl-6-hydroxy-3-cyclohexene-1-carboxylic-acid synthase | 2-Oxoglutarate + H+ + Isochorismate => 2-Succinyl-5-enolpyruvyl-6-hydroxy-3-cyclohexene-1-carboxylate + CO2 | cytosol | 2.2.1.9 | ERR2221112.contigs.RAST.CDS.4461 | -
SHCHCS3: 2-succinyl-6-hydroxy-2,4-cyclohexadiene-1-carboxylate synthase | 2-Succinyl-5-enolpyruvyl-6-hydroxy-3-cyclohexene-1-carboxylate => 2-Succinyl-6-hydroxy-2,4-cyclohexadiene-1-carboxylate + Pyruvate | cytosol | 4.2.99.20 | ERR2221112.contigs.RAST.CDS.4460 | -